CDP-diacylglycerol biosynthesis in Pelodictyon luteolum DSM 273

Class: Phospholipid metabolism. Proteins placed by automatic annotation (unreviewed entries).

Sub-pathway: CDP-diacylglycerol from sn-glycerol 3-phosphate
Step 3 of 3: phosphatidate cytidylyltransferase (EC 2.7.7.41). Genes: Plut_1788 (Q3B1Y9)
  a 1,2-diacyl-sn-glycero-3-phosphate + CTP + H(+) = a CDP-1,2-diacyl-sn-glycerol + diphosphate [RHEA:16229]
